One subsystem of EMBL GEMs Desulfovibrio desulfuricans ND132, a genome-scale metabolic model of Desulfovibrio desulfuricans ND132: 50 reactions and 28 genes.
The model file names no subsystems; reactions are grouped by the subsystem or pathway that their identifiers have in BiGG, VMH, KEGG or MetaCyc, so a group may be only a fragment of its pathway.

1. 3-deoxy -D-manno-octulosonic -acid 8-phosphate synthase, EC 2.5.1.55
   D-Arabinose 5-phosphate + H2O + Phosphoenolpyruvate -> 3-Deoxy-D-manno-octulosonate 8-phosphate + Phosphate  (cytosol)
   Genes: WP_014321190.1

2. 3-deoxy-manno-octulosonate-8-phosphatase, EC 3.1.3.45
   H2O + 3-Deoxy-D-manno-octulosonate 8-phosphate -> 3-Deoxy-D-manno-2-octulosonate + Phosphate  (cytosol)
   Genes: WP_014321189.1 or WP_014322804.1

3. 3-deoxy-manno-octulosonate cytidylyltransferase, EC 2.7.7.38
   CTP + 3-Deoxy-D-manno-2-octulosonate -> CMP-3-deoxy-D-manno-octulosonate + Diphosphate  (cytosol)
   Genes: WP_014324004.1

4. 3-deoxy-D-manno-octulosonic acid transferase, EC 2.4.99.12
   CMP-3-deoxy-D-manno-octulosonate + 2,3,2'3'-Tetrakis(beta-hydroxymyristoyl)-D-glucosaminyl-1,6-beta-D-glucosamine 1,4'-bisphosphate -> CMP + H+ + KDO-lipid IV(A)  (cytosol)
   Genes: WP_014324005.1

5. 3-deoxy-D-manno-octulosonic acid transferase, EC 2.4.99.13
   CMP-3-deoxy-D-manno-octulosonate + KDO-lipid IV(A) -> CMP + H+ + KDO(2)-lipid IV(A)  (cytosol)
   Genes: WP_014324005.1

6. Endotoxin Synthesis (lauroyl transferase), EC 2.3.1.241
   Dodecanoyl-ACP (n-C12:0ACP) + KDO(2)-lipid IV(A) -> Acyl carrier protein + KDO(2)-lipid IV(A) with laurate  (cytosol)

7. UDP-N-acetylglucosamine acyltransferase, EC 2.3.1.129
   (R)-3-Hydroxytetradecanoyl-[acyl-carrier protein] + UDP-N-acetyl-D-glucosamine <-> Acyl carrier protein + UDP-3-O-(3-hydroxytetradecanoyl)-N-acetylglucosamine  (cytosol)
   Genes: WP_014321267.1 or (WP_014321267.1 and WP_014322290.1)

8. UDP-2-N-acetylglucose-2,3-diamine acyltransferase
   (R)-3-Hydroxytetradecanoyl-[acyl-carrier protein] + UDP-2-N-acetylglucose-2,3-diamine <-> Acyl carrier protein + H+ + UDP-3-N-(3-hydroxytetradecanoyl)-2-N-acetylglucosediamine  (cytosol)
   Genes: WP_014321267.1

9. UDP-3-N-2-N-acetylglucosediamine deacetylase
   H2O + UDP-3-N-(3-hydroxytetradecanoyl)-2-N-acetylglucosediamine -> Acetate + UDP-3-N-(3-hydroxytetradecanoyl)-glucose-2,3-diamine  (cytosol)

10. UDP-3-N-(3-hydroxymyristoyl)glucosediamine 2-N-acyltransferase
   (R)-3-Hydroxytetradecanoyl-[acyl-carrier protein] + UDP-3-N-(3-hydroxytetradecanoyl)-glucose-2,3-diamine -> Acyl carrier protein + H+ + UDP-2,3-bis(3-hydroxytetradecanoyl)glucosediamine  (cytosol)
   Genes: WP_014321269.1

11. Lipid A disaccaride synthase (glucosediaminyl)
   2,3-Bis(3-hydroxytetradecanoyl)-beta-D-glucosediamine 1-phosphate + UDP-2,3-bis(3-hydroxytetradecanoyl)glucosediamine -> H+ + UDP + Lipid A Disaccharide (glucosediaminyl)  (cytosol)
   Genes: WP_014323907.1

12. Tetraacyldisaccharide 4'kinase (glucosediaminyl)
   ATP + Lipid A Disaccharide (glucosediaminyl) -> ADP + H+ + 2,3,2'3'-Tetrakis(beta-hydroxymyristoyl)-D-glucosaminyl-1,6-beta-D-glucosediaminyl 1,4'-bisphosphate  (cytosol)

13. 3-deoxy-D-manno-octulosonic acid transferase (glucosediaminyl)
   CMP-3-deoxy-D-manno-octulosonate + 2,3,2'3'-Tetrakis(beta-hydroxymyristoyl)-D-glucosaminyl-1,6-beta-D-glucosediaminyl 1,4'-bisphosphate -> CMP + H+ + KDO-lipid IV(A) (glucosediaminyl)  (cytosol)
   Genes: WP_014324005.1

14. 3-deoxy-D-manno-octulosonic acid transferase (glucosediaminyl)
   CMP-3-deoxy-D-manno-octulosonate + KDO-lipid IV(A) (glucosediaminyl) -> CMP + H+ + KDO(2)-lipid IV(A) (glucosediaminyl)  (cytosol)
   Genes: WP_014324005.1

15. Endotoxin Synthesis (lauroyl transferase) (glucosediaminyl)
   Dodecanoyl-ACP (n-C12:0ACP) + KDO(2)-lipid IV(A) (glucosediaminyl) -> Acyl carrier protein + KDO(2)-lipid IV(A) with laurate (glucosediaminyl)  (cytosol)

16. Endotoxin Synthesis (myristoyl transferase) (glucosediaminyl)
   Myristoyl-ACP (n-C14:0ACP) + KDO(2)-lipid IV(A) with laurate (glucosediaminyl) -> Acyl carrier protein + KDO(2)-lipid (A) (glucosediaminyl)  (cytosol)

17. Heptosyltransferase I (LPS core synthesis) (glucosediaminyl)
   ADP-L-glycero-D-manno-heptose + KDO(2)-lipid (A) (glucosediaminyl) -> ADP + H+ + Heptosyl-kdo2-lipidA (glucosediaminyl)  (cytosol)
   Genes: WP_014321117.1

18. Heptosyltransferase II (LPS core synthesis) (glucosediaminyl)
   ADP-L-glycero-D-manno-heptose + Heptosyl-kdo2-lipidA (glucosediaminyl) -> ADP + H+ + Heptosyl-heptosyl-kdo2-lipidA (glucosediaminyl)  (cytosol)
   Genes: WP_014323193.1

19. Glucosyltransferase (LPS core synthesis) (glucosediamine) (glucosyl-(1->4Hep1)-heptosyl-(1->3)-heptosyl-(1->5)-kdo2-lipidA)
   UDPglucose + Heptosyl-heptosyl-kdo2-lipidA (glucosediaminyl) -> H+ + UDP + Glucosyl-heptosyl-heptosyl-kdo2-lipidA (glucosediamine)  (cytosol)
   Genes: WP_014323950.1

20. Heptosyltransferase (LPS core synthesis) (glucosediamine) (heptosyl-(1->3Hep2)-glucosyl-(1->4Hep1)-heptosyl-(1->3)-heptosyl-(1->5)-kdo2-lipidA)
   ADP-L-glycero-D-manno-heptose + Glucosyl-heptosyl-heptosyl-kdo2-lipidA (glucosediamine) -> ADP + H+ + Heptosyl-glucosyl-heptosyl-heptosyl-kdo2-lipidA (glucosediamine)  (cytosol)

21. Geobacter metallireucens modelified lipid A transport via ABC system (periplasm)
   ATP [cytosol] + H2O [cytosol] + Heptosyl-glucosyl-heptosyl-heptosyl-kdo2-lipidA (glucosediamine) [cytosol] -> ADP [cytosol] + H+ [cytosol] + Phosphate [cytosol] + Heptosyl-glucosyl-heptosyl-heptosyl-kdo2-lipidA (glucosediamine) [periplasm]
   Genes: WP_014321407.1

22. 4-amino-4-deoxy-L-arabinotransferase (LPS lipid A modification, periplasmic face of membrane))
   Undecaprenyl phosphate-4-amino-4-deoxy-L-arabinose + Heptosyl-glucosyl-heptosyl-heptosyl-kdo2-lipidA (glucosediamine) -> Undecaprenyl phosphate + 4-Amino-4-deoxy-L-arabinose modified core oligosaccharide lipid A (G. metallireducens, variant 2)  (periplasm)
   Genes: WP_014323910.1

23. G. metallireducens core lipid A transport via ABC system (periplasm to extracellular)
   ATP [cytosol] + H2O [cytosol] + 4-Amino-4-deoxy-L-arabinose modified core oligosaccharide lipid A (G. metallireducens, variant 2) [periplasm] -> ADP [cytosol] + H+ [cytosol] + Phosphate [cytosol] + 4-Amino-4-deoxy-L-arabinose modified core oligosaccharide lipid A (G. metallireducens, variant 2) [extracellular space]

24. Undecaprenyl phosphate transport (cytoplasm to periplasm)
   Undecaprenyl phosphate [periplasm] -> Undecaprenyl phosphate [cytosol]

25. UDP-N-2,N-3-di-(3-hydroxyacyl)glucosediamine pyrophosphatase
   H2O + UDP-2,3-bis(3-hydroxytetradecanoyl)glucosediamine -> 2 H+ + UMP + 2,3-Bis(3-hydroxytetradecanoyl)-beta-D-glucosediamine 1-phosphate  (cytosol)

26. UDP-3-O-acetylglucosamine deacetylase, EC 3.5.1.108
   H2O + UDP-3-O-(3-hydroxytetradecanoyl)-N-acetylglucosamine -> Acetate + UDP-3-O-(3-hydroxytetradecanoyl)-D-glucosamine  (cytosol)
   Genes: WP_014321312.1

27. UDP-3-O-(3-hydroxymyristoyl)glucosamine acyltransferase, EC 2.3.1.191
   (R)-3-Hydroxytetradecanoyl-[acyl-carrier protein] + UDP-3-O-(3-hydroxytetradecanoyl)-D-glucosamine -> Acyl carrier protein + H+ + UDP-2,3-bis(3-hydroxytetradecanoyl)glucosamine  (cytosol)
   Genes: WP_014321269.1

28. Lipid A disaccaride synthase, EC 2.4.1.182
   2,3-Bis(3-hydroxytetradecanoyl)-beta-D-glucosaminyl 1-phosphate + UDP-2,3-bis(3-hydroxytetradecanoyl)glucosamine -> H+ + Lipid A Disaccharide + UDP  (cytosol)
   Genes: WP_014323907.1

29. Tetraacyldisaccharide 4'kinase, EC 2.7.1.130
   ATP + Lipid A Disaccharide -> ADP + H+ + 2,3,2'3'-Tetrakis(beta-hydroxymyristoyl)-D-glucosaminyl-1,6-beta-D-glucosamine 1,4'-bisphosphate  (cytosol)
   Genes: WP_014322228.1

30. UDP-sugar hydrolase, EC 3.6.1.54
   H2O + UDP-2,3-bis(3-hydroxytetradecanoyl)glucosamine -> 2 H+ + 2,3-Bis(3-hydroxytetradecanoyl)-beta-D-glucosaminyl 1-phosphate + UMP  (cytosol)

31. Endotoxin Synthesis (myristoyl transferase), EC 2.3.1.243
   KDO(2)-lipid IV(A) with laurate + Myristoyl-ACP (n-C14:0ACP) -> Acyl carrier protein + KDO(2)-lipid (A)  (cytosol)

32. Heptosyltransferase I (LPS core synthesis), EC 2.4
   ADP-L-glycero-D-manno-heptose + KDO(2)-lipid (A) -> ADP + H+ + Heptosyl-kdo2-lipidA  (cytosol)
   Genes: WP_014321117.1

33. Heptosyltransferase II (LPS core synthesis), EC 2
   ADP-L-glycero-D-manno-heptose + Heptosyl-kdo2-lipidA -> ADP + H+ + Heptosyl-heptosyl-kdo2-lipidA  (cytosol)
   Genes: WP_014323193.1

34. Glucosyltransferase (LPS core synthesis) (glucosyl-(1->4Hep1)-heptosyl-(1->3)-heptosyl-(1->5)-kdo2-lipidA)
   Heptosyl-heptosyl-kdo2-lipidA + UDPglucose -> H+ + UDP + Glucosyl-heptosyl-heptosyl-kdo2-lipidA  (cytosol)
   Genes: WP_014323950.1

35. Heptosyltransferase (LPS core synthesis) (heptosyl-(1->3Hep2)-glucosyl-(1->4Hep1)-heptosyl-(1->3)-heptosyl-(1->5)-kdo2-lipidA)
   ADP-L-glycero-D-manno-heptose + Glucosyl-heptosyl-heptosyl-kdo2-lipidA -> ADP + H+ + Heptosyl-glucosyl-heptosyl-heptosyl-kdo2-lipidA  (cytosol)

36. Geobacter metallireucens modelified lipid A transport via ABC system (periplasm)
   ATP [cytosol] + H2O [cytosol] + Heptosyl-glucosyl-heptosyl-heptosyl-kdo2-lipidA [cytosol] -> ADP [cytosol] + H+ [cytosol] + Phosphate [cytosol] + Heptosyl-glucosyl-heptosyl-heptosyl-kdo2-lipidA [periplasm]
   Genes: WP_014321407.1

37. 4-amino-4-deoxy-L-arabinotransferase (LPS lipid A modification, periplasmic face of membrane))
   Undecaprenyl phosphate-4-amino-4-deoxy-L-arabinose + Heptosyl-glucosyl-heptosyl-heptosyl-kdo2-lipidA -> Undecaprenyl phosphate + 4-Amino-4-deoxy-L-arabinose modified core oligosaccharide lipid A (G. metallireducens, variant 1)  (periplasm)
   Genes: WP_014323910.1

38. G. metallireducens core lipid A transport via ABC system (periplasm to extracellular)
   ATP [cytosol] + H2O [cytosol] + 4-Amino-4-deoxy-L-arabinose modified core oligosaccharide lipid A (G. metallireducens, variant 1) [periplasm] -> ADP [cytosol] + H+ [cytosol] + Phosphate [cytosol] + 4-Amino-4-deoxy-L-arabinose modified core oligosaccharide lipid A (G. metallireducens, variant 1) [extracellular space]

39. Lipid A transport via ABC system (periplasm)
   ATP [cytosol] + H2O [cytosol] + KDO(2)-lipid (A) [cytosol] -> ADP [cytosol] + H+ [cytosol] + Phosphate [cytosol] + KDO(2)-lipid (A) [periplasm]
   Genes: WP_014321407.1 or WP_014321919.1

40. Lipid A transport via vector (periplasm to extracellular)
   KDO(2)-lipid (A) [periplasm] -> KDO(2)-lipid (A) [extracellular space]

41. Sedoheptulose 7-phosphate isomerase, EC 5.3.1.28
   Sedoheptulose 7-phosphate -> D-Glycero-D-manno-heptose 7-phosphate  (cytosol)
   Genes: WP_014323889.1

42. D-glycero-D-manno-heptose 7-phosphate kinase
   ATP + D-Glycero-D-manno-heptose 7-phosphate -> ADP + D-Glycero-D-manno-heptose 1,7-bisphosphate + H+  (cytosol)
   Genes: WP_014322648.1 or WP_014322897.1 or WP_041915904.1

43. D-glycero-D-manno-heptose 1,7-bisphosphate phosphatase
   D-Glycero-D-manno-heptose 1,7-bisphosphate + H2O -> D-Glycero-D-manno-heptose 1-phosphate + Phosphate  (cytosol)
   Genes: WP_014320955.1 or WP_014324001.1

44. D-glycero-D-manno-hepose 1-phosphate adenyltransferase, EC 2.7.7.70
   ATP + D-Glycero-D-manno-heptose 1-phosphate + H+ -> ADP-D-glycero-D-manno-heptose + Diphosphate  (cytosol)
   Genes: WP_014322648.1 or WP_014322897.1 or WP_041915904.1

45. ADP-D-glycero-D-manno-heptose epimerase, EC 5.1.3.20
   ADP-D-glycero-D-manno-heptose -> ADP-L-glycero-D-manno-heptose  (cytosol)
   Genes: WP_014322382.1

46. UDP-N-acetylglucosamine 3-dehydrogenase, NAD-dependent
   Nicotinamide adenine dinucleotide + UDP-N-acetyl-D-glucosamine <-> H+ + Nicotinamide adenine dinucleotide - reduced + UDP-2-acetamido-2-deoxy-alpha-D-ribo-hexopyranos-3-ulose  (cytosol)
   Genes: WP_014323056.1

47. UDP-2-acetamido-2-deoxy-alpha-D-ribo-hexopyranos-3-ulose 3-aminotransferase
   L-Glutamate + UDP-2-acetamido-2-deoxy-alpha-D-ribo-hexopyranos-3-ulose <-> 2-Oxoglutarate + UDP-2-N-acetylglucose-2,3-diamine  (cytosol)
   Genes: WP_014323442.1

48. UDP-4''-ketopentose:UDP-4-amino-4-deoxy-L-arabinose aminotransferase, EC 2.6.1.87
   L-Glutamate + UDP-4-keto-pyranose <-> 2-Oxoglutarate + Uridine 5''-diphospho-{beta}-4-deoxy-4-amino-L-arabinose  (cytosol)
   Genes: WP_014322630.1 or WP_014323063.1

49. UDP-glucuronate C-4'' decarboxylase, EC 1.1.1.305
   Nicotinamide adenine dinucleotide + UDP-D-glucuronate -> CO2 + Nicotinamide adenine dinucleotide - reduced + UDP-4-keto-pyranose  (cytosol)

50. Transport (cytoplasm to periplasm)
   Undecaprenyl phosphate-4-amino-4-deoxy-L-arabinose [cytosol] -> Undecaprenyl phosphate-4-amino-4-deoxy-L-arabinose [periplasm]

Subsystem: Lipopolysaccharide Biosynthesis / Recycling